Organism: Citrus sinensis
Source: SweetorangeCyc enzyme list, placed on PMN pathways by enzyme name (computationally predicted pathway/genome database)

Steps:
1. (S)-malate + NAD+ <=> oxaloacetate + NADH + H+ (EC 1.1.1.37)
   enzyme: malate dehydrogenase, encoded by ORANGE1.1G016424M.G, ORANGE1.1G018265M.G, ORANGE1.1G017740M.G, ORANGE1.1G007112M.G, ORANGE1.1G018314M.G, ORANGE1.1G015131M.G, ORANGE1.1G022546M.G, ORANGE1.1G013466M.G, ORANGE1.1G007703M.G, ORANGE1.1G006454M.G, ORANGE1.1G020022M.G
2. oxaloacetate + ATP <=> CO2 + phosphoenolpyruvate + ADP (EC 4.1.1.49)
   enzyme: phosphoenolpyruvate carboxykinase (ATP), encoded by ORANGE1.1G006486M.G, ORANGE1.1G005865M.G
3. (S)-malate + NAD+ => pyruvate + CO2 + NADH (EC 1.1.1.38)
   no enzyme is linked to this step in the database
4. (S)-malate + NADP+ => pyruvate + CO2 + NADPH (EC 1.1.1.40)
   enzyme: malate dehydrogenase, encoded by ORANGE1.1G016424M.G, ORANGE1.1G018265M.G, ORANGE1.1G017740M.G, ORANGE1.1G007112M.G, ORANGE1.1G018314M.G, ORANGE1.1G015131M.G, ORANGE1.1G022546M.G, ORANGE1.1G013466M.G, ORANGE1.1G007703M.G, ORANGE1.1G006454M.G, ORANGE1.1G020022M.G
5. H2O + pyruvate + ATP <=> 2 H+ + phosphate + phosphoenolpyruvate + AMP (EC 2.7.9.2)
   no enzyme is linked to this step in the database
   follows step 3
6. phosphoenolpyruvate + H2O <=> 2-phospho-D-glycerate (EC 4.2.1.11)
   enzyme: enolase, encoded by ORANGE1.1G012041M.G, ORANGE1.1G043137M.G, ORANGE1.1G040341M.G, ORANGE1.1G013317M.G, ORANGE1.1G011677M.G
   follows step 2
7. 2-phospho-D-glycerate <=> 3-phospho-D-glycerate (EC 5.4.2.12)
   enzyme: 2,3-bisphosphoglycerate-independent phosphoglycerate mutase, encoded by ORANGE1.1G011087M.G, ORANGE1.1G008774M.G
8. 3-phospho-D-glycerate + ATP <=> 3-phospho-D-glyceroyl phosphate + ADP (EC 2.7.2.3)
   enzyme: phosphoglycerate kinase, encoded by ORANGE1.1G011942M.G, ORANGE1.1G040813M.G, ORANGE1.1G037914M.G, ORANGE1.1G014708M.G
9. H+ + 3-phospho-D-glyceroyl phosphate + NADH <=> D-glyceraldehyde 3-phosphate + phosphate + NAD+ (EC 1.2.1.12)
   enzyme: glyceraldehyde-3-phosphate dehydrogenase, encoded by ORANGE1.1G014424M.G, ORANGE1.1G012940M.G, ORANGE1.1G019445M.G, ORANGE1.1G013492M.G, ORANGE1.1G047709M.G, ORANGE1.1G024629M.G, ORANGE1.1G024565M.G, ORANGE1.1G036908M.G
10. glycerone phosphate <=> D-glyceraldehyde 3-phosphate (EC 5.3.1.1)
   enzyme: triose-phosphate isomerase, encoded by ORANGE1.1G024925M.G, ORANGE1.1G046110M.G, ORANGE1.1G025540M.G, ORANGE1.1G032180M.G, ORANGE1.1G039862M.G
   follows step 11
11. glycerone phosphate + D-glyceraldehyde 3-phosphate <=> β-D-fructofuranose 1,6-bisphosphate (EC 4.1.2.13)
   enzyme: fructose-bisphosphate aldolase, encoded by ORANGE1.1G018326M.G, ORANGE1.1G016109M.G, ORANGE1.1G016748M.G, ORANGE1.1G015888M.G
   follows step 9
12. β-D-fructofuranose 1,6-bisphosphate + H2O => β-D-fructofuranose 6-phosphate + phosphate (EC 3.1.3.11; location: periplasm (sensu Gram-negative Bacteria), cytosol)
   enzyme: fructose-1,6-bisphosphatase, encoded by ORANGE1.1G019437M.G, ORANGE1.1G015111M.G
13. β-D-fructofuranose 6-phosphate <=> α-D-glucose 6-phosphate (EC 5.3.1.9)
   enzyme: glucose-6-phosphate isomerase, encoded by ORANGE1.1G007374M.G, ORANGE1.1G007074M.G

Genes (45): ORANGE1.1G016424M.G, ORANGE1.1G018265M.G, ORANGE1.1G017740M.G, ORANGE1.1G007112M.G, ORANGE1.1G018314M.G, ORANGE1.1G015131M.G, ORANGE1.1G022546M.G, ORANGE1.1G013466M.G, ORANGE1.1G007703M.G, ORANGE1.1G006454M.G, ORANGE1.1G020022M.G, ORANGE1.1G006486M.G, ORANGE1.1G005865M.G, ORANGE1.1G012041M.G, ORANGE1.1G043137M.G, ORANGE1.1G040341M.G, ORANGE1.1G013317M.G, ORANGE1.1G011677M.G, ORANGE1.1G011087M.G, ORANGE1.1G008774M.G, ORANGE1.1G011942M.G, ORANGE1.1G040813M.G, ORANGE1.1G037914M.G, ORANGE1.1G014708M.G, ORANGE1.1G014424M.G, ORANGE1.1G012940M.G, ORANGE1.1G019445M.G, ORANGE1.1G013492M.G, ORANGE1.1G047709M.G, ORANGE1.1G024629M.G, ORANGE1.1G024565M.G, ORANGE1.1G036908M.G, ORANGE1.1G024925M.G, ORANGE1.1G046110M.G, ORANGE1.1G025540M.G, ORANGE1.1G032180M.G, ORANGE1.1G039862M.G, ORANGE1.1G018326M.G, ORANGE1.1G016109M.G, ORANGE1.1G016748M.G, ORANGE1.1G015888M.G, ORANGE1.1G019437M.G, ORANGE1.1G015111M.G, ORANGE1.1G007374M.G, ORANGE1.1G007074M.G

The pathway described above is: gluconeogenesis I

Identifier: GLUCONEO-PWY
Pathway class: Gluconeogenesis
Linked pathways: (S)-malate -> acetyl-CoA + H2O + glyoxylate => H+ + (S)-malate + coenzyme A
Evidence in the reference record: experimental

Summary (from the reference record of this pathway):
Gluconeogenesis is the generation of glucose from non-sugar carbon substrates like pyruvate, lactate, glycerol and a variety of amino acids. The conversion of amino acids into sugars occurs through the release of acetyl-CoA during their oxidation (e.g. fatty acid β-oxidation II (peroxisome)), which is then converted into oxaloacetate via the glyoxylate cycle. Pyruvate orthophosphate dikinase (PPDK), which catalyzes the conversion of pyruvate into phosphoenolpyruvate (PEP), is known for its role in C4 photosynthesis but has no established function in C3 plants. In Arabidopsis thaliana, one gene is thought to encode this enzyme. It has been proposed that it might provide a source of PEP to gluconeogenesis although this remains to be ascertained [PMID 16915520]. Although many of the steps in the gluconeogenesis pathways are shared with those of the glycolysis IV (plant cytosol), gluconeogenesis cannot be considered as a reversible occurrence of glycolysis because the three irreversible steps in glycolysis are bypassed in gluconeogenesis. Indeed, this mechanism ensures that both pathways do not function at the same time. One of these bypasses is the conversion step from fructose 1,6-bisphosphate to β-D-fructofuranose 6-phosphate: the glycolytic reaction is irreversibly catalyzed by phosphofructokinase, whereas, in gluconeogenesis, this is performed by a fructose-1.6-bisphosphatase. Further details concerning the regulation of gluconeogenesis/glycolysis can be found in. Note: The existence of this pathway in poplar has been computationally predicted. A preliminary review by a curator, based on various criteria, indicates that the pathway might be relevant in poplar. Nevertheless, the existence of this pathway in poplar has not been experimentally verified. For more information on the pathway please refer to the corresponding PlantCyc pathway linked to this page.
